Glycerolipid metabolism - Hypericibacter terrae
KEGG pathway htq00561
Organism: Hypericibacter terrae (Prokaryotes > Bacteria > Alphaproteobacteria > Hypericibacter)
The steps and any description are KEGG's general ones. This genome's genes are matched to them by orthology.
Class: Metabolism > Lipid metabolism

Reactions:
* 1-Acyl-sn-glycerol 3-phosphate => Phosphatidate. Phosphatidate + CoA <=> 1-Acyl-sn-glycerol 3-phosphate + Acyl-CoA (R02241, EC 2.3.1.51). Catalysed by 1-acyl-sn-glycerol-3-phosphate acyltransferase: plsC (FRZ44_46500).
* Glycerol => sn-Glycerol 3-phosphate. ATP + Glycerol <=> ADP + sn-Glycerol 3-phosphate (R00847, EC 2.7.1.30). Catalysed by glycerol kinase: glpK (FRZ44_43650), glpK2 (FRZ44_18330), FRZ44_28010.
* Acyl phosphate + sn-Glycerol 3-phosphate => 1-Acyl-sn-glycerol 3-phosphate. Acyl phosphate + sn-Glycerol 3-phosphate <=> 1-Acyl-sn-glycerol 3-phosphate + Orthophosphate (R12241, EC 2.3.1.275). Catalysed by acyl phosphate:glycerol-3-phosphate acyltransferase: plsY (FRZ44_36720), plsY (FRZ44_16450).
* 1,2-Diacyl-sn-glycerol => Phosphatidate. ATP + 1,2-Diacyl-sn-glycerol <=> ADP + Phosphatidate (R02240, EC 2.7.1.107). Catalysed by diacylglycerol kinase (ATP): FRZ44_07560.
* 1,2-Diacyl-sn-glycerol => 1,2-Diacyl-3-alpha-D-glucosyl-sn-glycerol. UDP-glucose + 1,2-Diacyl-sn-glycerol <=> UDP + 1,2-Diacyl-3-alpha-D-glucosyl-sn-glycerol (R10850, EC 2.4.1.337). Catalysed by 1,2-diacylglycerol 3-alpha-glucosyltransferase/glucuronosyltransferase: FRZ44_07540.
* Glycerone => Glycerone phosphate. Phosphoenolpyruvate + Glycerone <=> Pyruvate + Glycerone phosphate (R01012, EC 2.7.1.121). Catalysed by phosphoenolpyruvate---glycerone phosphotransferase subunit DhaK: FRZ44_17000; phosphoenolpyruvate---glycerone phosphotransferase subunit DhaL: FRZ44_16950; phosphoenolpyruvate---glycerone phosphotransferase subunit DhaM: FRZ44_16960.
* D-Glyceraldehyde <=> D-Glycerate. D-Glyceraldehyde + NAD+ + H2O <=> D-Glycerate + NADH + H+ (R01752, EC 1.2.1.3). Catalysed by aldehyde dehydrogenase (NAD+): FRZ44_08680.
* D-Glycerate => 2-Phospho-D-glycerate. D-Glycerate + ATP <=> 2-Phospho-D-glycerate + ADP (R08572, EC 2.7.1.165). Catalysed by glycerate 2-kinase: FRZ44_42050.
* Acyl-[acyl-carrier protein] => Acyl phosphate. Acyl-[acyl-carrier protein] + Orthophosphate <=> Acyl phosphate + Acyl-carrier protein (R12240, EC 2.3.1.274). Catalysed by phosphate acyltransferase: plsX (FRZ44_20740).
